Pathway: Selenocompound metabolism - Coraliomargarita akajimensis
KEGG pathway caa00450
Organism: Coraliomargarita akajimensis (Prokaryotes > Bacteria > Verrucomicrobiota > Coraliomargarita)
Genes are placed on KEGG's reference pathway by orthology. The organism may not use every step.
Class: Metabolism > Metabolism of other amino acids

[Reactions]
L-Selenocysteine => L-Alanine + Hydrogen selenide. L-Selenocysteine + Reduced acceptor <=> Hydrogen selenide + L-Alanine + Acceptor (R03599, EC 4.4.1.16). Catalysed by cysteine desulfurase / selenocysteine lyase: Caka_1112.
Selenate => Adenylyl selenate. ATP + Selenate <=> Diphosphate + Adenylyl selenate (R04929, EC 2.7.7.4). Catalysed by sulfate adenylyltransferase subunit 1: Caka_0838; sulfate adenylyltransferase subunit 2: Caka_0839.
L-Selenocysteine => L-Selenocystathionine. O-Phosphorylhomoserine + L-Selenocysteine <=> L-Selenocystathionine + Orthophosphate (R04944, EC 2.5.1.48). Catalysed by cystathionine gamma-synthase: Caka_1801.
L-Selenocystathionine => Selenohomocysteine. L-Selenocystathionine + H2O <=> Selenohomocysteine + Ammonia + Pyruvate (R04941, EC 4.4.1.13). Catalysed by cysteine-S-conjugate beta-lyase: Caka_1644.
Selenohomocysteine => L-Selenomethionine. Selenohomocysteine + 5-Methyltetrahydropteroyltri-L-glutamate <=> L-Selenomethionine + Tetrahydropteroyltri-L-glutamate (R09365, EC 2.1.1.13). Catalysed by 5-methyltetrahydrofolate--homocysteine methyltransferase: Caka_2142.
L-Selenomethionine => Selenomethionyl-tRNA(Met). ATP + L-Selenomethionine + tRNA(Met) <=> AMP + Diphosphate + Selenomethionyl-tRNA(Met) (R04773, EC 6.1.1.10). Catalysed by methionyl-tRNA synthetase: Caka_0861.
L-Selenocysteine => L-Selenocystathionine. O-Succinyl-L-homoserine + L-Selenocysteine <=> L-Selenocystathionine + Succinate (R04946, EC 2.5.1.48). Catalysed by cystathionine gamma-synthase: Caka_1801.
Selenite => Hydrogen selenide. Hydrogen selenide + 3 NADP+ + 3 H2O <=> Selenite + 3 NADPH + 5 H+ (R03596, EC 1.8.1.9). Catalysed by thioredoxin reductase (NADPH): Caka_1813.
Methylselenic acid => Methaneselenol. 2 NADPH + 2 H+ + Methylselenic acid <=> 2 NADP+ + 2 H2O + Methaneselenol (R09372, EC 1.8.1.9). Catalysed by thioredoxin reductase (NADPH): Caka_1813.
